Clusters of the STRING functional association network
Organism: Strongylocentrotus purpuratus
Each line gives the genes, then the name.

W4Y4F8_STRPU, W4YYI4_STRPU, W4ZA83_STRPU, W4ZD52_STRPU, W4ZE39_STRPU -> Mixed, incl. Metallo-peptidase family M12B Reprolysin-like, and Metallo-peptidase family M12
W4X9H9_STRPU, W4XJL2_STRPU, W4XK94_STRPU, W4YVR2_STRPU, W4ZJQ7_STRPU -> Actin filament depolymerization, and Glyceryl-ether monooxygenase activity
H3J314_STRPU, W4XJG4_STRPU, W4XR30_STRPU, W4XYF5_STRPU, W4Z2W2_STRPU -> Prominin, and Semaphorin receptor complex
W4XC32_STRPU, W4XE59_STRPU, W4XE60_STRPU, W4XY83_STRPU, W4YCP2_STRPU, W4YFC1_STRPU, W4YMB4_STRPU -> Mixed, incl. Borate transport, and FERM adjacent (FA)
Q9GQ58_STRPU, W4XKH0_STRPU, W4XPG1_STRPU, W4YTM1_STRPU, W4Z4S3_STRPU -> Spindle elongation
W4XP45_STRPU, W4Y2M1_STRPU, W4Y934_STRPU, W4Z5V5_STRPU, W4ZFG5_STRPU, W4ZFG6_STRPU -> Signal transduction by L1, and Negative regulation of chemotaxis
A6Q0K7_STRPU, gpa2, W4XBD8_STRPU, W4XDP7_STRPU, W4XLV9_STRPU, W4XLX5_STRPU, W4XMU5_STRPU, W4XP29_STRPU, W4XPA3_STRPU, W4XXU5_STRPU, W4Y0M0_STRPU, W4Y5R4_STRPU, W4Y6U7_STRPU, W4Y9H0_STRPU, W4Y9H1_STRPU, W4YFK8_STRPU, W4YHB8_STRPU, W4YN03_STRPU, W4YPI0_STRPU, W4YS56_STRPU, W4YTP4_STRPU, W4YV27_STRPU, W4YX20_STRPU, W4YXB2_STRPU, W4Z4W4_STRPU, W4Z744_STRPU, W4ZFY1_STRPU, W4ZGR7_STRPU, W4ZIN4_STRPU -> Protein-hormone receptor activity, and Hormone receptor binding
A6Q0K7_STRPU, gpa2, W4XBD8_STRPU, W4XDP7_STRPU, W4XLV9_STRPU, W4XLX5_STRPU, W4XP29_STRPU, W4Y0M0_STRPU, W4Y5R4_STRPU, W4Y6U7_STRPU, W4Y9H1_STRPU, W4YN03_STRPU, W4YPI0_STRPU, W4YS56_STRPU, W4YTP4_STRPU, W4YX20_STRPU, W4YXB2_STRPU, W4ZFY1_STRPU, W4ZGR7_STRPU -> Mixed, incl. Protein-hormone receptor activity, and Hormone receptor binding
A6Q0K7_STRPU, gpa2, W4XLV9_STRPU, W4XLX5_STRPU, W4Y0M0_STRPU, W4Y6U7_STRPU, W4Y9H1_STRPU, W4YPI0_STRPU, W4YS56_STRPU, W4YX20_STRPU, W4ZFY1_STRPU, W4ZGR7_STRPU -> Mixed, incl. Hormone ligand-binding receptors, and Cystine knot, C-terminal
A6Q0K7_STRPU, gpa2, W4XLV9_STRPU, W4XLX5_STRPU, W4Y6U7_STRPU, W4YPI0_STRPU, W4ZGR7_STRPU -> Hormone ligand-binding receptors, and Cystine knot, C-terminal
W4XBD8_STRPU, W4XDP7_STRPU, W4XP29_STRPU, W4Y5R4_STRPU, W4YN03_STRPU -> Protein-hormone receptor activity, and Glycosaminoglycan biosynthesis - heparan sulfate / heparin
W4XXU5_STRPU, W4Y9H0_STRPU, W4YHB8_STRPU, W4YV27_STRPU, W4Z4W4_STRPU, W4Z744_STRPU -> Protein-hormone receptor activity
SPAN, W4XDV3_STRPU, W4XFL4_STRPU, W4XFT0_STRPU, W4XJN5_STRPU, SpAN, W4XL35_STRPU, W4XL36_STRPU, W4XP98_STRPU, W4XQ09_STRPU, W4XT79_STRPU, W4XW37_STRPU, W4XZD1_STRPU, W4Y0I1_STRPU, W4Y2C1_STRPU, W4Y2J4_STRPU, W4Y5F1_STRPU, W4Y6Y7_STRPU, W4Y746_STRPU, W4Y9L2_STRPU, W4YAL4_STRPU, W4YG04_STRPU, W4YG07_STRPU, W4YGE3_STRPU, W4YP65_STRPU, W4YQF0_STRPU, W4YSC1_STRPU, Mgb, W4YWG3_STRPU, W4YYQ6_STRPU, W4Z2K4_STRPU, W4Z2M3_STRPU, W4Z3X4_STRPU, W4Z5Z3_STRPU, W4Z7Q8_STRPU, W4Z8X3_STRPU, W4Z9B4_STRPU, W4ZE25_STRPU, W4ZEF3_STRPU, W4ZET0_STRPU, W4ZG10_STRPU, W4ZG11_STRPU, W4ZKM1_STRPU, W4ZL75_STRPU, W4ZL76_STRPU, W4ZL96_STRPU -> Assembly of collagen fibrils and other multimeric structures, and Uptake of dietary cobalamins into enterocytes
W4XFL4_STRPU, W4XFT0_STRPU, W4XL35_STRPU, W4XL36_STRPU, W4XQ09_STRPU, W4XW37_STRPU, W4Y0I1_STRPU, W4Y2C1_STRPU, W4Y2J4_STRPU, W4Y6Y7_STRPU, W4Y746_STRPU, W4Y9L2_STRPU, W4YAL4_STRPU, W4YG04_STRPU, W4YG07_STRPU, W4YQF0_STRPU, Mgb, W4YWG3_STRPU, W4YYQ6_STRPU, W4Z2K4_STRPU, W4Z2M3_STRPU, W4Z3X4_STRPU, W4Z5Z3_STRPU, W4Z7Q8_STRPU, W4Z8X3_STRPU, W4Z9B4_STRPU, W4ZE25_STRPU, W4ZET0_STRPU, W4ZG10_STRPU -> Uptake of dietary cobalamins into enterocytes, and Assembly of collagen fibrils and other multimeric structures
W4XQ09_STRPU, W4Y0I1_STRPU, W4Y2C1_STRPU, W4Y6Y7_STRPU, W4Y9L2_STRPU, W4YAL4_STRPU, W4YG04_STRPU, W4YG07_STRPU, Mgb, W4Z2M3_STRPU, W4Z5Z3_STRPU, W4Z7Q8_STRPU, W4Z8X3_STRPU, W4Z9B4_STRPU, W4ZE25_STRPU, W4ZG10_STRPU -> Vitamin D (calciferol) metabolism, and Amnionless
W4Y2C1_STRPU, W4Y6Y7_STRPU, W4Y9L2_STRPU, W4YAL4_STRPU, W4YG04_STRPU, W4YG07_STRPU, W4Z2M3_STRPU, W4Z5Z3_STRPU, W4Z7Q8_STRPU, W4ZE25_STRPU -> Vitamin D (calciferol) metabolism
W4Y2C1_STRPU, W4Y9L2_STRPU, W4YG07_STRPU, W4Z2M3_STRPU, W4Z7Q8_STRPU -> Amnionless, and Vitamin D (calciferol) metabolism
W4XFT0_STRPU, W4YQF0_STRPU, W4YYQ6_STRPU, W4Z2K4_STRPU, W4Z3X4_STRPU, W4ZET0_STRPU -> Crosslinking of collagen fibrils, and Collagen trimer
W4XJN5_STRPU, W4XP98_STRPU, W4XT79_STRPU, W4XZD1_STRPU, W4Y5F1_STRPU, W4YGE3_STRPU, W4YP65_STRPU, W4YSC1_STRPU, W4ZEF3_STRPU, W4ZG11_STRPU, W4ZKM1_STRPU, W4ZL75_STRPU, W4ZL76_STRPU, W4ZL96_STRPU -> Assembly of collagen fibrils and other multimeric structures, and Astacin (Peptidase family M12A)
W4XJN5_STRPU, W4YP65_STRPU, W4YSC1_STRPU, W4ZKM1_STRPU, W4ZL75_STRPU, W4ZL76_STRPU -> Astacin (Peptidase family M12A), and Assembly of collagen fibrils and other multimeric structures
W4XAY1_STRPU, W4XCK4_STRPU, W4XJ25_STRPU, W4XQN3_STRPU, W4XV61_STRPU, W4Y3H6_STRPU, W4Y5H0_STRPU, W4Y825_STRPU, W4YG36_STRPU, W4YJZ2_STRPU, W4YQZ1_STRPU, W4YR03_STRPU, W4YRE1_STRPU, W4YS93_STRPU, W4YX59_STRPU, W4Z1C9_STRPU, W4Z2V9_STRPU, W4ZBT6_STRPU, W4ZF52_STRPU, W4ZG23_STRPU -> Mixed, incl. Vitamin D (calciferol) metabolism, and Crosslinking of collagen fibrils
W4XCK4_STRPU, W4XJ25_STRPU, W4XQN3_STRPU, W4XV61_STRPU, W4Y3H6_STRPU, W4Y825_STRPU, W4YJZ2_STRPU, W4YQZ1_STRPU, W4YRE1_STRPU, W4YS93_STRPU, W4Z1C9_STRPU, W4Z2V9_STRPU, W4ZBT6_STRPU, W4ZF52_STRPU, W4ZG23_STRPU -> Mixed, incl. Vitamin D (calciferol) metabolism, and Crosslinking of collagen fibrils
W4Y825_STRPU, W4YJZ2_STRPU, W4YQZ1_STRPU, W4YRE1_STRPU, W4Z1C9_STRPU, W4Z2V9_STRPU -> Vitamin D (calciferol) metabolism, and Crosslinking of collagen fibrils
W4XCK4_STRPU, W4XV61_STRPU, W4Y3H6_STRPU, W4YS93_STRPU, W4ZBT6_STRPU -> Crosslinking of collagen fibrils, and Domain first found in C1r, C1s, uEGF, and bone morphogenetic protein.
W4XAY1_STRPU, W4Y5H0_STRPU, W4YG36_STRPU, W4YR03_STRPU, W4YX59_STRPU -> Mixed, incl. CUB domain, and Peptidase inhibitor I9
W4XA66_STRPU, W4XDB3_STRPU, W4XEE3_STRPU, W4XET8_STRPU, W4XEV5_STRPU, W4XFA1_STRPU, W4XG98_STRPU, W4XGY4_STRPU, W4XHC3_STRPU, W4XIF6_STRPU, W4XIF7_STRPU, W4XIZ2_STRPU, W4XM37_STRPU, W4XM46_STRPU, W4XP13_STRPU, W4XSB0_STRPU, W4XV07_STRPU, W4XV75_STRPU, W4Y0Q7_STRPU, W4Y152_STRPU, W4Y1Z1_STRPU, W4Y242_STRPU, W4Y2E6_STRPU, W4Y5A6_STRPU, W4Y5M2_STRPU, W4Y5M3_STRPU, W4Y715_STRPU, W4Y8J5_STRPU, W4Y9T7_STRPU, W4YC83_STRPU, W4YCA4_STRPU, W4YCG2_STRPU, W4YEP7_STRPU, W4YEW5_STRPU, W4YFU1_STRPU, W4YG98_STRPU, W4YGW3_STRPU, W4YI47_STRPU, W4YLW8_STRPU, W4YMY0_STRPU, W4YNR3_STRPU, W4YSA4_STRPU, W4YSI3_STRPU, W4YTN9_STRPU, W4YVI7_STRPU, W4YVP8_STRPU, W4YX29_STRPU, W4YY74_STRPU, W4YYY8_STRPU, W4Z304_STRPU, W4Z5Z9_STRPU, W4Z6R4_STRPU, W4Z6U9_STRPU, W4ZAC7_STRPU, W4ZBG4_STRPU, W4ZDM3_STRPU, W4ZHR6_STRPU, W4ZIX7_STRPU, W4ZK31_STRPU -> Mostly uncharacterized, incl. Hydrolysis of LPC, and Inhibitor of apoptosis-promoting Bax1
W4XA66_STRPU, W4XEE3_STRPU, W4XEV5_STRPU, W4XHC3_STRPU, W4XIF6_STRPU, W4XIF7_STRPU, W4XIZ2_STRPU, W4XM37_STRPU, W4XP13_STRPU, W4XSB0_STRPU, W4XV07_STRPU, W4Y5M2_STRPU, W4Y5M3_STRPU, W4Y715_STRPU, W4Y8J5_STRPU, W4Y9T7_STRPU, W4YCG2_STRPU, W4YG98_STRPU, W4YGW3_STRPU, W4YLW8_STRPU, W4YSA4_STRPU, W4YTN9_STRPU, W4YY74_STRPU, W4Z304_STRPU, W4Z5Z9_STRPU, W4Z6R4_STRPU, W4Z6U9_STRPU, W4ZBG4_STRPU, W4ZDM3_STRPU, W4ZHR6_STRPU, W4ZK31_STRPU -> Mixed, incl. Hydrolysis of LPC, and Domain of unknown function (DUF3504)
W4XEE3_STRPU, W4XIF6_STRPU, W4XIF7_STRPU, W4XIZ2_STRPU, W4XSB0_STRPU, W4XV07_STRPU, W4Y9T7_STRPU, W4YY74_STRPU, W4Z304_STRPU, W4Z5Z9_STRPU, W4Z6R4_STRPU, W4Z6U9_STRPU, W4ZBG4_STRPU -> Mixed, incl. Phosphatidylinositol 3-kinase binding, and Wnt signalosome
W4XEE3_STRPU, W4XIF6_STRPU, W4XIF7_STRPU, W4XIZ2_STRPU, W4XSB0_STRPU, W4XV07_STRPU, W4YY74_STRPU, W4Z304_STRPU -> Mixed, incl. Wnt signalosome, and Kinase non-catalytic C-lobe domain
W4Y9T7_STRPU, W4Z5Z9_STRPU, W4Z6R4_STRPU, W4Z6U9_STRPU, W4ZBG4_STRPU -> Mixed, incl. Response to exogenous dsRNA, and Response to bacterium
W4XA66_STRPU, W4XM37_STRPU, W4XP13_STRPU, W4Y5M2_STRPU, W4Y5M3_STRPU, W4Y715_STRPU, W4YCG2_STRPU, W4YG98_STRPU, W4YGW3_STRPU, W4YSA4_STRPU, W4YTN9_STRPU, W4ZDM3_STRPU, W4ZHR6_STRPU, W4ZK31_STRPU -> Hydrolysis of LPC, and Domain of unknown function (DUF3504)
W4XA66_STRPU, W4Y5M2_STRPU, W4Y5M3_STRPU, W4YCG2_STRPU, W4YSA4_STRPU, W4ZHR6_STRPU, W4ZK31_STRPU -> Phospholipase B, and Chlorophyllase enzyme
W4XM37_STRPU, W4XP13_STRPU, W4Y715_STRPU, W4YG98_STRPU, W4YGW3_STRPU, W4YTN9_STRPU, W4ZDM3_STRPU -> Domain of unknown function (DUF3504), and Notch signaling pathway
W4XDB3_STRPU, W4XFA1_STRPU, W4XG98_STRPU, W4XGY4_STRPU, W4XM46_STRPU, W4Y0Q7_STRPU, W4Y152_STRPU, W4Y1Z1_STRPU, W4Y242_STRPU, W4Y2E6_STRPU, W4Y5A6_STRPU, W4YC83_STRPU, W4YCA4_STRPU, W4YEP7_STRPU, W4YEW5_STRPU, W4YFU1_STRPU, W4YI47_STRPU, W4YMY0_STRPU, W4YNR3_STRPU, W4YSI3_STRPU, W4YVI7_STRPU, W4YVP8_STRPU, W4YX29_STRPU, W4YYY8_STRPU, W4ZAC7_STRPU, W4ZIX7_STRPU -> Mixed, incl. Inhibitor of apoptosis-promoting Bax1, and Family of unknown function (DUF716)
W4XDB3_STRPU, W4XFA1_STRPU, W4XG98_STRPU, W4XM46_STRPU, W4Y152_STRPU, W4Y1Z1_STRPU, W4Y242_STRPU, W4YCA4_STRPU, W4YEP7_STRPU, W4YEW5_STRPU, W4YFU1_STRPU, W4YMY0_STRPU, W4YNR3_STRPU, W4YVP8_STRPU, W4YX29_STRPU, W4YYY8_STRPU -> Mixed, incl. Family of unknown function (DUF716) , and Lys48-specific deubiquitinase activity
W4XDB3_STRPU, W4XM46_STRPU, W4Y1Z1_STRPU, W4YCA4_STRPU, W4YEP7_STRPU, W4YEW5_STRPU, W4YFU1_STRPU, W4YMY0_STRPU, W4YNR3_STRPU, W4YX29_STRPU -> Mixed, incl. The BEN domain is found in diverse animal proteins such as BANP/SMAR1, NAC1 and the Drosophila mod(mdg4) isoform C, in the chordopoxvirus virosomal protein E5R and in several proteins of polydnaviruses. Computational analysis suggests that the BEN ..., and Inhibitor of apoptosis-promoting Bax1
W4XDB3_STRPU, W4XM46_STRPU, W4YEW5_STRPU, W4YFU1_STRPU, W4YMY0_STRPU -> Inhibitor of apoptosis-promoting Bax1, and Regulation of glycoprotein metabolic process
W4XFA1_STRPU, W4XG98_STRPU, W4Y242_STRPU, W4YVP8_STRPU, W4YYY8_STRPU -> Lys48-specific deubiquitinase activity, and Family of unknown function (DUF716)
W4XGY4_STRPU, W4Y0Q7_STRPU, W4Y2E6_STRPU, W4Y5A6_STRPU, W4YC83_STRPU, W4YI47_STRPU, W4YSI3_STRPU, W4YVI7_STRPU, W4ZAC7_STRPU, W4ZIX7_STRPU -> Mixed, incl. Lumenal side of membrane, and Inhibitor of apoptosis-promoting Bax1
W4XGY4_STRPU, W4Y5A6_STRPU, W4YC83_STRPU, W4YI47_STRPU, W4YSI3_STRPU -> Lumenal side of membrane, and Cysteine-type endopeptidase inhibitor activity involved in apoptotic process
